Organism: Rattus norvegicus (translated from human by orthology)

Regulation collected from pathway and interaction resources:
1. Signalling regulators without a cited paper, each acts on [this gene product]: A0A8I5ZXN2, Tgfbr1 [PhosphoPoint]
2. Signalling regulators without a cited paper, each activates [this gene product]: Mapk8 [Wang]
3. Foxp3 regulates transcription of [this gene product] [HTRIdb; PMID 20554955]
4. Binding partners, no direction known: A0A0G2K4X8 [HINT, HPRD, HuRI, IntAct; PMID 20596027, 22632967, 33961781, 10531037, 21516116, 31515488, 32296183]; Cul1 [HINT, InnateDB, IntAct; PMID 21145461, 33961781]

Target: Fbxo3
Identifier: D4ABP9
Protein name: F-box only protein 3